A KEGG organism pathway
Organism: Chitinophaga pinensis (Prokaryotes > Bacteria > Bacteroidota > Chitinophaga)
Genes are placed on KEGG's reference pathway by orthology. The organism may not use every step.

Reaction sequence 1
Step 1: Propanoyl-CoA => (S)-Methylmalonyl-CoA. ATP + Propanoyl-CoA + HCO3- <=> ADP + Orthophosphate + (S)-Methylmalonyl-CoA (R01859, EC 6.4.1.3). Catalysed by propionyl-CoA carboxylase beta subunit: Cpin_2348.
Step 2: (S)-Methylmalonyl-CoA <=> (R)-Methylmalonyl-CoA. (R)-Methylmalonyl-CoA <=> (S)-Methylmalonyl-CoA (R02765, EC 5.1.99.1). Catalysed by methylmalonyl-CoA/ethylmalonyl-CoA epimerase: Cpin_0228.
Step 3: (R)-Methylmalonyl-CoA <=> Succinyl-CoA (R00833, EC 5.4.99.2). Catalysed by methylmalonyl-CoA mutase, N-terminal domain: Cpin_6260; methylmalonyl-CoA mutase, C-terminal domain: Cpin_0241.

Further reactions
* L-Leucine <=> 4-Methyl-2-oxopentanoate. L-Leucine + 2-Oxoglutarate <=> 4-Methyl-2-oxopentanoate + L-Glutamate (R01090, EC 2.6.1.42). Catalysed by branched-chain amino acid aminotransferase: Cpin_1604, Cpin_1919, Cpin_6961.
* 4-Methyl-2-oxopentanoate + Thiamin diphosphate => 3-Methyl-1-hydroxybutyl-ThPP. 4-Methyl-2-oxopentanoate + Thiamin diphosphate <=> 3-Methyl-1-hydroxybutyl-ThPP + CO2 (R07601, EC 1.2.4.4). Catalysed by 2-oxoisovalerate dehydrogenase E1 component: Cpin_0808, Cpin_1538.
* 3-Methyl-1-hydroxybutyl-ThPP + Enzyme N6-(lipoyl)lysine <=> [Dihydrolipoyllysine-residue (2-methylpropanoyl)transferase] S-(3-methylbutanoyl)dihydrolipoyllysine + Thiamin diphosphate (R07602, EC 1.2.4.4). Catalysed by 2-oxoisovalerate dehydrogenase E1 component: Cpin_0808, Cpin_1538.
* Enzyme N6-(dihydrolipoyl)lysine => Enzyme N6-(lipoyl)lysine. Enzyme N6-(dihydrolipoyl)lysine + NAD+ <=> Enzyme N6-(lipoyl)lysine + NADH + H+ (R07618, EC 1.8.1.4). Catalysed by dihydrolipoyl dehydrogenase: Cpin_6263, Cpin_7124.
* 3-Methylcrotonyl-CoA => 3-Methylglutaconyl-CoA. ATP + 3-Methylcrotonyl-CoA + HCO3- <=> ADP + Orthophosphate + 3-Methylglutaconyl-CoA (R04138, EC 6.4.1.4). Catalysed by 3-methylcrotonyl-CoA carboxylase beta subunit: Cpin_3654.
* (S)-3-Hydroxy-3-methylglutaryl-CoA => Acetoacetate. (S)-3-Hydroxy-3-methylglutaryl-CoA <=> Acetyl-CoA + Acetoacetate (R01360, EC 4.1.3.4). Catalysed by hydroxymethylglutaryl-CoA lyase: Cpin_2930.
* 3-Methyl-2-oxobutanoic acid + Thiamin diphosphate => 2-Methyl-1-hydroxypropyl-ThPP. 3-Methyl-2-oxobutanoic acid + Thiamin diphosphate <=> 2-Methyl-1-hydroxypropyl-ThPP + CO2 (R07599, EC 1.2.4.4). Catalysed by 2-oxoisovalerate dehydrogenase E1 component: Cpin_0808, Cpin_1538.
* 2-Methyl-1-hydroxypropyl-ThPP + Enzyme N6-(lipoyl)lysine <=> [Dihydrolipoyllysine-residue (2-methylpropanoyl)transferase] S-(2-methylpropanoyl)dihydrolipoyllysine + Thiamin diphosphate (R07600, EC 1.2.4.4). Catalysed by 2-oxoisovalerate dehydrogenase E1 component: Cpin_0808, Cpin_1538.
* (S)-3-Methyl-2-oxopentanoic acid + Thiamin diphosphate => 2-Methyl-1-hydroxybutyl-ThPP. (S)-3-Methyl-2-oxopentanoic acid + Thiamin diphosphate <=> 2-Methyl-1-hydroxybutyl-ThPP + CO2 (R07603, EC 1.2.4.4). Catalysed by 2-oxoisovalerate dehydrogenase E1 component: Cpin_0808, Cpin_1538.
* Enzyme N6-(lipoyl)lysine + 2-Methyl-1-hydroxybutyl-ThPP => [Dihydrolipoyllysine-residue (2-methylpropanoyl)transferase] S-(2-methylbutanoyl)dihydrolipoyllysine + Thiamin diphosphate. 2-Methyl-1-hydroxybutyl-ThPP + Enzyme N6-(lipoyl)lysine <=> [Dihydrolipoyllysine-residue (2-methylpropanoyl)transferase] S-(2-methylbutanoyl)dihydrolipoyllysine + Thiamin diphosphate (R07604, EC 1.2.4.4). Catalysed by 2-oxoisovalerate dehydrogenase E1 component: Cpin_0808, Cpin_1538.
* 2-Methylbut-2-enoyl-CoA => (2S,3S)-3-Hydroxy-2-methylbutanoyl-CoA. (2S,3S)-3-Hydroxy-2-methylbutanoyl-CoA <=> 2-Methylbut-2-enoyl-CoA + H2O (R04204, EC 4.2.1.17). Catalysed by enoyl-CoA hydratase: Cpin_6304.
* 2-Methylacetoacetyl-CoA => Propanoyl-CoA + Acetyl-CoA. Propanoyl-CoA + Acetyl-CoA <=> CoA + 2-Methylacetoacetyl-CoA (R00927, EC 2.3.1.16). Catalysed by acetyl-CoA acyltransferase: Cpin_7110.
* Acetyl-CoA <=> Acetoacetyl-CoA. 2 Acetyl-CoA <=> CoA + Acetoacetyl-CoA (R00238, EC 2.3.1.16, 2.3.1.9). Catalysed by acetyl-CoA C-acetyltransferase: Cpin_6443; acetyl-CoA acyltransferase: Cpin_7110.
* 2-Methylprop-2-enoyl-CoA => (S)-3-Hydroxyisobutyryl-CoA. 2-Methylprop-2-enoyl-CoA + H2O <=> (S)-3-Hydroxyisobutyryl-CoA (R04224, EC 4.2.1.17). Catalysed by enoyl-CoA hydratase: Cpin_6304.
* (S)-3-Hydroxyisobutyrate <=> (S)-Methylmalonate semialdehyde. (S)-3-Hydroxyisobutyrate + NAD+ <=> (S)-Methylmalonate semialdehyde + NADH + H+ (R05066, EC 1.1.1.31). Catalysed by 3-hydroxyisobutyrate dehydrogenase: Cpin_7152.
* (S)-Methylmalonate semialdehyde => Methylmalonate. (S)-Methylmalonate semialdehyde + NAD+ + H2O <=> Methylmalonate + NADH + H+ (R03869, EC 1.2.1.3). Catalysed by aldehyde dehydrogenase (NAD+): Cpin_0449, Cpin_2087.
* 3-Methylcrotonyl-CoA <=> 3-Hydroxyisovaleryl-CoA. 3-Hydroxyisovaleryl-CoA <=> 3-Methylcrotonyl-CoA + H2O (R04137, EC 4.2.1.17). Catalysed by enoyl-CoA hydratase: Cpin_6304.
* Acetoacetate <=> Acetoacetyl-CoA. Succinyl-CoA + Acetoacetate <=> Succinate + Acetoacetyl-CoA (R00410, EC 2.8.3.5). Catalysed by 3-oxoacid CoA-transferase subunit A: Cpin_6963; 3-oxoacid CoA-transferase subunit B: Cpin_6962.
* L-Valine <=> 3-Methyl-2-oxobutanoic acid. L-Valine + 2-Oxoglutarate <=> 3-Methyl-2-oxobutanoic acid + L-Glutamate (R01214, EC 2.6.1.42). Catalysed by branched-chain amino acid aminotransferase: Cpin_1604, Cpin_1919, Cpin_6961.
* 2-Methyl-3-oxopropanoate => Propanoyl-CoA. 2-Methyl-3-oxopropanoate + CoA + NAD+ <=> Propanoyl-CoA + CO2 + NADH + H+ (R00922, EC 1.2.1.27). Catalysed by malonate-semialdehyde dehydrogenase (acetylating) / methylmalonate-semialdehyde dehydrogenase: Cpin_3442.
* L-Isoleucine <=> (S)-3-Methyl-2-oxopentanoic acid. L-Isoleucine + 2-Oxoglutarate <=> (S)-3-Methyl-2-oxopentanoic acid + L-Glutamate (R02199, EC 2.6.1.42). Catalysed by branched-chain amino acid aminotransferase: Cpin_1604, Cpin_1919, Cpin_6961.

The pathway described above: Valine, leucine and isoleucine degradation - Chitinophaga pinensis
KEGG pathway cpi00280
Class: Metabolism > Amino acid metabolism
